Myo-inositol biosynthesis in Dimorphilus gyrociliatus

Class: Polyol metabolism. Proteins placed by automatic annotation (unreviewed entries).

Sub-pathway: myo-inositol from D-glucose 6-phosphate
Step 1 of 2: inositol-3-phosphate synthase (EC 5.5.1.4). Genes: DGYR_LOCUS1086 (A0A7I8V9G4)
  D-glucose 6-phosphate = 1D-myo-inositol 3-phosphate [RHEA:10716]
Step 2 of 2: inositol-phosphate phosphatase (EC 3.1.3.25). Genes: DGYR_LOCUS182 (A0A7I8V411)
  a myo-inositol phosphate + H2O = myo-inositol + phosphate [RHEA:24056]
